Organism: Parasphaerochaeta coccoides DSM 17374. Proteins placed by automatic annotation (unreviewed entries).

Sub-pathway: isopentenyl diphosphate from 1-deoxy-D-xylulose 5-phosphate
Step 1 of 6: 1-deoxy-D-xylulose-5-phosphate reductoisomerase (EC 1.1.1.267). Genes: dxr (Spico_0695, F4GLF1)
  2-C-methyl-D-erythritol 4-phosphate + NADP(+) = 1-deoxy-D-xylulose 5-phosphate + NADPH + H(+) [RHEA:13717]
Step 3 of 6: 4-(cytidine 5'-diphospho)-2-C-methyl-D-erythritol kinase (EC 2.7.1.148). Genes: ispE (Spico_0976, F4GJD5)
  4-CDP-2-C-methyl-D-erythritol + ATP = 4-CDP-2-C-methyl-D-erythritol 2-phosphate + ADP + H(+) [RHEA:18437]
Step 4 of 6: 2-C-methyl-D-erythritol 2,4-cyclodiphosphate synthase (EC 4.6.1.12). Genes: ispF (Spico_1600, F4GJQ5)
  4-CDP-2-C-methyl-D-erythritol 2-phosphate = 2-C-methyl-D-erythritol 2,4-cyclic diphosphate + CMP [RHEA:23864]
Step 5 of 6: (E)-4-hydroxy-3-methylbut-2-enyl-diphosphate synthase (flavodoxin) (EC 1.17.7.3). Genes: ispG (Spico_0464, F4GII4)
  (2E)-4-hydroxy-3-methylbut-2-enyl diphosphate + oxidized [flavodoxin] + H2O + 2 H(+) = 2-C-methyl-D-erythritol 2,4-cyclic diphosphate + reduced [flavodoxin] [RHEA:43604]
Step 6 of 6: 4-hydroxy-3-methylbut-2-enyl diphosphate reductase (EC 1.17.7.4). Genes: ispH (Spico_0216, F4GKP1)
  dimethylallyl diphosphate + 2 oxidized [2Fe-2S]-[ferredoxin] + H2O = (2E)-4-hydroxy-3-methylbut-2-enyl diphosphate + 2 reduced [2Fe-2S]-[ferredoxin] + 2 H(+) [RHEA:24825]
  isopentenyl diphosphate + 2 oxidized [2Fe-2S]-[ferredoxin] + H2O = (2E)-4-hydroxy-3-methylbut-2-enyl diphosphate + 2 reduced [2Fe-2S]-[ferredoxin] + 2 H(+) [RHEA:24488]

Pathway: isopentenyl diphosphate biosynthesis via DXP pathway (isoprenoid biosynthesis) in Parasphaerochaeta coccoides DSM 17374.
